Cellular respiration > oxidative phosphorylation > NADH dehydrogenase complex > non-core modules > beta subcomplex > component NDUFB9
Zea mays, MapMan bin assignment (PLAZA 5.0)

Identifier: 2.4.1.4.2.7
Parent bin: Cellular respiration > oxidative phosphorylation > NADH dehydrogenase complex > non-core modules > beta subcomplex

Genes assigned to this bin (1):
- LOC100282004 (NADH ubiquinone oxidoreductase B22-like subunit)
